Lipoate biosynthesis in Spiribacter salinus M19-40

Genome GCF_000319575.2 (Gammaproteobacteria); 2 of 3 orthologous groups present.

- LipA, Lipoate synthase (COG0320; EC 2.8.1.8): SPISAL_RS01535 (WP_016352713.1, 336 aa)
- LipB, Lipoate-protein ligase B (COG0321; EC 2.3.1.181): SPISAL_RS07285 (WP_245539921.1, 184 aa)
Not found in this genome: LplA (COG0095)
